Peroxisome - Spirosoma linguale
KEGG pathway sli04146
Organism: Spirosoma linguale (Prokaryotes > Bacteria > Bacteroidota > Spirosoma)
The steps and any description are KEGG's general ones. This genome's genes are matched to them by orthology.
Class: Cellular Processes > Transport and catabolism

[Genes]
Slin_5859: AMP-dependent synthetase and ligase [K01897; EC 6.2.1.3]
Slin_3335: isocitrate dehydrogenase [K00031; EC 1.1.1.42]
Slin_4313: isocitrate dehydrogenase [K00031; EC 1.1.1.42]
Slin_4767: isocitrate dehydrogenase, NADP-dependent [K00031; EC 1.1.1.42]
Slin_3023: Hydroxymethylglutaryl-CoA lyase [K01640; EC 4.1.3.4]
Slin_2900: Catalase [K03781; EC 1.11.1.6]
Slin_4346: Catalase [K03781; EC 1.11.1.6]
Slin_1601: Superoxide dismutase [K04564; EC 1.15.1.1]
Slin_5395: Superoxide dismutase [K04564; EC 1.15.1.1]
